Thiamine biosynthesis in Pragia fontium 24613

Genome GCF_001026985.1 (Gammaproteobacteria); 9 of 11 orthologous groups present.

- ThiC, 4-amino-2-methyl-5-hydroxymethylpyrimidine (HMP) synthase ThiC (COG0422; EC 4.1.99.17): QQ39_RS15880 (WP_047782081.1, 644 aa)
  5-amino-1-(5-phospho-beta-D-ribosyl)imidazole + S-adenosyl-L-methionine = 4-amino-2-methyl-5-(phosphooxymethyl)pyrimidine + CO + 5'-deoxyadenosine + formate + L-methionine + 3 H(+)
- ThiD, Hydroxymethylpyrimidine/phosphomethylpyrimidine kinase (COG0351; EC 2.7.1.49;EC 2.7.4.7): QQ39_RS13380 (WP_047781667.1, 265 aa)
  4-amino-5-hydroxymethyl-2-methylpyrimidine + ATP = 4-amino-2-methyl-5-(phosphooxymethyl)pyrimidine + ADP + H(+); 4-amino-2-methyl-5-(phosphooxymethyl)pyrimidine + ATP = 4-amino-2-methyl-5-(diphosphooxymethyl)pyrimidine + ADP
- ThiS, Sulfur carrier protein ThiS (COG2104): QQ39_RS15895 (WP_047782084.1, 66 aa)
- ThiE, Thiamine monophosphate synthase (COG0352; EC 2.5.1.3): QQ39_RS15885 (WP_047782082.1, 222 aa)
  (1) 2-[(2R,5Z)-2-carboxy-4-methylthiazol-5(2H)-ylidene]ethyl phosphate + 4-amino-2-methyl-5-(diphosphooxymethyl)pyrimidine + 2 H(+) = thiamine phosphate + CO2 + diphosphate. (2) 2-(2-carboxy-4-methylthiazol-5-yl)ethyl phosphate + 4-amino-2-methyl-5-(diphosphooxymethyl)pyrimidine + 2 H(+) = thiamine phosphate + CO2 + diphosphate. (3) 4-methyl-5-(2-phosphooxyethyl)-thiazole + 4-amino-2-methyl-5-(diphosphooxymethyl)pyrimidine + H(+) = thiamine phosphate + diphosphate
- ThiI, Adenylyl- and sulfurtransferase ThiI (COG0301; EC 2.8.1.4): QQ39_RS12330 (WP_047781505.1, 482 aa)
  [ThiI sulfur-carrier protein]-S-sulfanyl-L-cysteine + a uridine in tRNA + 2 reduced [2Fe-2S]-[ferredoxin] + ATP + H(+) = [ThiI sulfur-carrier protein]-L-cysteine + a 4-thiouridine in tRNA + 2 oxidized [2Fe-2S]-[ferredoxin] + AMP + diphosphate
- ThiG, Thiazole synthase ThiGH, ThiG subunit (COG2022; EC 2.8.1.10): QQ39_RS15900 (WP_047782085.1, 259 aa)
  [ThiS sulfur-carrier protein]-C-terminal-Gly-aminoethanethioate + 2-iminoacetate + 1-deoxy-D-xylulose 5-phosphate = [ThiS sulfur-carrier protein]-C-terminal Gly-Gly + 2-[(2R,5Z)-2-carboxy-4-methylthiazol-5(2H)-ylidene]ethyl phosphate + 2 H2O + H(+)
- ThiH, 2-iminoacetate synthase ThiH (COG1060; EC 4.1.99.19): QQ39_RS15905 (WP_047782086.1, 374 aa)
  L-tyrosine + S-adenosyl-L-methionine + NADPH = 2-iminoacetate + 4-methylphenol + 5'-deoxyadenosine + L-methionine + NADP(+)
- ThiL, Thiamine monophosphate kinase (COG0611; EC 2.7.4.16): QQ39_RS12355 (WP_047781508.1, 322 aa)
  thiamine phosphate + ATP = thiamine diphosphate + ADP
- ThiM, Hydroxyethylthiazole kinase (COG2145; EC 2.7.1.50): QQ39_RS13385 (WP_047781668.1, 271 aa)
  5-(2-hydroxyethyl)-4-methylthiazole + ATP = 4-methyl-5-(2-phosphooxyethyl)-thiazole + ADP + H(+)
Not found in this genome: ThiN (COG1564), ThiR (COG1992)
